L-tryptophan degradation via kynurenine pathway in Medioppia subpectinata

Class: Amino-acid degradation. Proteins placed by automatic annotation (unreviewed entries).

Sub-pathway: L-kynurenine from L-tryptophan
Step 1 of 2: tryptophan 2,3-dioxygenase (EC 1.13.11.11). Genes: OSB1V03_LOCUS4671 (A0A7R9KJX1)
  L-tryptophan + O2 = N-formyl-L-kynurenine [RHEA:24536]
